Organism: Polynucleobacter arcticus. Proteins placed by automatic annotation (unreviewed entries).

Member: molybdopterin synthase (EC 2.8.1.12). Genes: DN92_07795 (A0A6M9PY81)
  2 [molybdopterin-synthase sulfur-carrier protein]-C-terminal-Gly-aminoethanethioate + cyclic pyranopterin phosphate + H2O = molybdopterin + 2 [molybdopterin-synthase sulfur-carrier protein]-C-terminal Gly-Gly + 2 H(+) [RHEA:26333]
Member: molybdopterin adenylyltransferase (EC 2.7.7.75). Genes: DN92_08125 (A0A6M9PFZ0)
  molybdopterin + ATP + H(+) = adenylyl-molybdopterin + diphosphate [RHEA:31331]
Member: molybdopterin molybdotransferase (EC 2.10.1.1). Genes: DN92_08075 (A0A6M9PFX8), DN92_07805 (A0A6M9PPX3)
  adenylyl-molybdopterin + molybdate = Mo-molybdopterin + AMP + H(+) [RHEA:35047]
Member: GTP 3',8-cyclase (EC 4.1.99.22). Genes: moaA (DN92_08065, A0A6M9PM22)
  GTP + AH2 + S-adenosyl-L-methionine = (8S)-3',8-cyclo-7,8-dihydroguanosine 5'-triphosphate + 5'-deoxyadenosine + L-methionine + A + H(+) [RHEA:49576]
Member: cyclic pyranopterin monophosphate synthase (EC 4.6.1.17). Genes: moaC (DN92_09365, A0A6M9PL42)
  (8S)-3',8-cyclo-7,8-dihydroguanosine 5'-triphosphate = cyclic pyranopterin phosphate + diphosphate [RHEA:49580]

Pathway: molybdopterin biosynthesis (cofactor biosynthesis) in Polynucleobacter arcticus.
